A KEGG organism pathway
Organism: Nothoprocta perdicaria (Chilean tinamou) (Eukaryotes > Animals > Birds > Palaeognathae)
Genes are placed on KEGG's reference pathway by orthology. The organism may not use every step.

## Interactions and regulation (reference wiring, genes placed by orthology)
- L-Leucine inhibits 112950772 [SESN2].
- 112950772 [SESN2] inhibits MIOS group (MIOS, SEH1L, WDR24, WDR59, SEC13).
- MIOS group inhibits DEPDC5/NPRL2/NPRL3.
- DEPDC5/NPRL2/NPRL3 inhibits 112947054 [RRAGA_B].
- 112947054 [RRAGA_B] binds RRAGD/RRAGC.
- L-Arginine inhibits CASTOR1.
- CASTOR1 inhibits MIOS group.
- CASTOR1 binds CASTOR2.
- AMP activates PRKAA2/PRKAA1.
- PRKAA2/PRKAA1 activates the complex of TSC1/TSC2 + TBC1D7 by phosphorylation.
- PRKAA2/PRKAA1 inhibits MTOR by phosphorylation.
- The complex of TSC1/TSC2 + TBC1D7 inhibits RHEB.
- RHEB activates MTOR.
- MTOR binds MLST8, TELO2, RPTOR and TTI1.
- MTOR activates CLIP1, GRB10, LPIN1/LPIN3 and RPS6KB1/RPS6KB2 by phosphorylation.
- MTOR inhibits ULK1/ULK2 and EIF4EBP1 by phosphorylation.
- TELO2 binds TTI1.
- EIF4EBP1 inhibits EIF4E/EIF4E2/EIF4E1B.
- RPS6KB1/RPS6KB2 activates EIF4B and RPS6 by phosphorylation.
- The complex of STK11 + STRADA/STRADB + CAB39/CAB39L activates PRKAA2/PRKAA1 by phosphorylation.
- SLC38A9 activates LAMTOR2/LAMTOR3/LAMTOR5.
- LAMTOR2/LAMTOR3/LAMTOR5 activates the complex of 112947054 [RRAGA_B] + RRAGD/RRAGC.
- The complex of 112947054 [RRAGA_B] + RRAGD/RRAGC activates MTOR.
- ATP6V1A group (ATP6V1A, ATP6V1B1, ATP6V1C2, ATP6V1C1, ATP6V1D, ATP6V1E1, ATP6V1G3, ATP6V1G1, ATP6V1H, 112955229 [ATPeV1A], 112950390 [ATPeV1B]) activates LAMTOR2/LAMTOR3/LAMTOR5.
- FNIP1/FNIP2 binds FLCN.
- The complex of FLCN + FNIP1/FNIP2 activates the complex of 112947054 [RRAGA_B] + RRAGD/RRAGC.
- SKP2 inhibits 112947054 [RRAGA_B] by ubiquitination.
- RNF152 inhibits 112947054 [RRAGA_B] by ubiquitination.
- WNT1 group (WNT1, WNT2, WNT2B, WNT3, WNT4, WNT5A, WNT5B, WNT6, WNT7A, WNT7B, WNT8A, WNT8B, WNT9B, WNT9A, WNT10A, WNT11, WNT16, 112952135 [WNT3], 112960097 [WNT4], 112960399 [WNT11]) activates the complex of FZD1 group (FZD1, FZD7, FZD2, FZD3, FZD4, FZD5, FZD8, FZD6, FZD10, FZD9) + LRP5/LRP6.
- The complex of FZD1 group + LRP5/LRP6 activates DVL3/DVL1.
- DVL3/DVL1 inhibits GSK3B.
- GSK3B activates the complex of TSC1/TSC2 + TBC1D7 by phosphorylation.
- FZD1 group binds LRP5/LRP6.
- TNFRSF1A activates IKBKB.
- IKBKB inhibits the complex of TSC1/TSC2 + TBC1D7 by phosphorylation.
- DDIT4 activates the complex of TSC1/TSC2 + TBC1D7.
- DEPTOR/112949808 [DEPTOR] inhibits MTOR.
- PTEN inhibits Phosphatidylinositol-3,4,5-trisphosphate by phosphorylation.
- Phosphatidylinositol-3,4,5-trisphosphate activates PDPK1.
- PDPK1 activates AKT3/AKT1/AKT2 by phosphorylation.
- AKT3/AKT1/AKT2 activates CHUK.
- AKT3/AKT1/AKT2 inhibits the complex of TSC1/TSC2 + TBC1D7 by phosphorylation.
- CHUK activates MTOR by phosphorylation.
- MTOR binds RICTOR.
- MTOR activates RHOA, PRKCA/PRKCB and SGK1 by phosphorylation.
- RICTOR binds MAPKAP1 and PRR5L/PRR5.
- IGF1/INS activates IGF1R/INSR.
- IGF1R/INSR activates GRB2 and IRS1.
- GRB2 activates SOS1/SOS2.
- SOS1/SOS2 activates HRAS/KRAS/NRAS.
- HRAS/KRAS/NRAS activates BRAF/RAF1.
- BRAF/RAF1 activates MAP2K1/MAP2K2 by phosphorylation.
- MAP2K1/MAP2K2 activates MAPK1 by phosphorylation.
- MAPK1 activates RPS6KA1 group (RPS6KA1, RPS6KA2, RPS6KA3, RPS6KA6) by phosphorylation.
- MAPK1 inhibits the complex of TSC1/TSC2 + TBC1D7 by phosphorylation.
- RPS6KA1 group inhibits the complex of TSC1/TSC2 + TBC1D7 by phosphorylation.
- IRS1 activates PIK3CB group (PIK3CB, PIK3CA, PIK3CD, PIK3R2, PIK3R1, 112942696 [PIK3R1_2_3]) by phosphorylation.
- PIK3CB group activates Phosphatidylinositol-3,4,5-trisphosphate.
- PIK3CB group activates MTOR by phosphorylation.
- GRB10 inhibits IGF1R/INSR.
- RPS6KB1/RPS6KB2 inhibits IRS1 by phosphorylation.

## Genes
- WNT2 (112942322): protein Wnt-2 [K00182]
- 112942696: phosphoinositide-3-kinase regulatory subunit alpha/beta/delta [K02649]
- WNT6 (112942802): protein Wnt-6 [K00445]
- WNT10A (112943138): protein Wnt-10a [K01357]
- WDR59 (112943199): GATOR complex protein WDR59 [K20409]
- RNF152 (112943411): E3 ubiquitin-protein ligase RNF152 [K15705; EC 2.3.2.27]
- PRKAA2 (112943469): 5'-AMP-activated protein kinase catalytic subunit alpha-2 [K07198; EC 2.7.11.31]
- HRAS (112943529): GTPase HRas [K02833]
- PRR5L (112943556): proline-rich protein 5-like [K20411]
- FZD4 (112943692): frizzled-4 [K02354]
- INSR (112943851): insulin receptor [K04527; EC 2.7.10.1]
- PIK3R2 (112943951): phosphatidylinositol 3-kinase regulatory subunit beta [K02649]
- WNT5A (112944059): protein Wnt-5a [K00444]
- WNT2B (112944621): protein Wnt-2b isoform X1 [K00182]
- LAMTOR5 (112944633): ragulator complex protein LAMTOR5 [K16344]
- MIOS (112944752): GATOR complex protein MIOS [K20407]
- PIK3R1 (112945237): phosphatidylinositol 3-kinase regulatory subunit alpha isoform X1 [K02649]
- INS (112945254): insulin [K04526]
- RPTOR (112945291): regulatory-associated protein of mTOR [K07204]
- LPIN1 (112945473): phosphatidate phosphatase LPIN1 [K15728; EC 3.1.3.4]
- ATP6V1C2 (112945478): V-type proton ATPase subunit C 2 [K02148]
- BRAF (112945628): serine/threonine-protein kinase B-raf [K04365; EC 2.7.11.1]
- SLC38A9 (112945699): sodium-coupled neutral amino acid transporter 9 isoform X1 [K14995]
- DEPDC5 (112945860): GATOR complex protein DEPDC5 [K20404]
- ULK1 (112945930): serine/threonine-protein kinase ULK1 isoform X1 [K21357; EC 2.7.11.1]
- MAPK1 (112945932): mitogen-activated protein kinase 1 [K04371; EC 2.7.11.24]
- FZD10 (112945940): frizzled-10 [K02842]
- PRKAA1 (112946009): 5'-AMP-activated protein kinase catalytic subunit alpha-1 [K07198; EC 2.7.11.31]
- RICTOR (112946117): rapamycin-insensitive companion of mTOR [K08267]
- SKP2 (112946216): S-phase kinase-associated protein 2 [K03875]
- ATP6V1D (112946390): V-type proton ATPase subunit D [K02149]
- RRAGD (112946590): ras-related GTP-binding protein D [K16186]
- IGF1 (112946628): insulin-like growth factor I [K05459]
- STK11 (112946923): serine/threonine-protein kinase STK11 [K07298; EC 2.7.11.1]
- 112947054: Ras-related GTP-binding protein A/B [K16185]
- FZD1 (112947317): frizzled-1 [K02432]
- IRS1 (112947867): insulin receptor substrate 1 [K16172]
- CAB39 (112947888): calcium-binding protein 39 [K08272]
- PIK3CB (112947911): phosphatidylinositol 4,5-bisphosphate 3-kinase catalytic subunit beta isoform [K00922; EC 2.7.1.153]
- CASTOR1 (112947974): cytosolic arginine sensor for mTORC1 subunit 1 [K23080]
- SEH1L (112948225): nucleoporin SEH1 [K14299]
- MAP2K1 (112948263): dual specificity mitogen-activated protein kinase kinase 1 [K04368; EC 2.7.12.2]
- IGF1R (112948275): insulin-like growth factor 1 receptor isoform X1 [K05087; EC 2.7.10.1]
- PTEN (112948417): phosphatidylinositol 3,4,5-trisphosphate 3-phosphatase and dual-specificity protein phosphatase PTEN [K01110; EC 3.1.3.16, 3.1.3.48, 3.1.3.67]
- CHUK (112948431): inhibitor of nuclear factor kappa-B kinase subunit alpha [K04467; EC 2.7.11.10]
- DEPTOR (112948498): DEP domain-containing mTOR-interacting protein [K20402]
- WNT11 (112948692): protein Wnt-11 [K01384]
- AKT3 (112948774): RAC-gamma serine/threonine-protein kinase [K04456; EC 2.7.11.1]
- LRP5 (112948904): low-density lipoprotein receptor-related protein 5 isoform X1 [K03068]
- FZD3 (112948943): frizzled-3 [K02329]
- MAP2K2 (112949088): dual specificity mitogen-activated protein kinase kinase 2 [K04369; EC 2.7.12.2]
- FNIP2 (112949311): folliculin-interacting protein 2 isoform X1 [K20401]
- CLIP1 (112949417): CAP-Gly domain-containing linker protein 1 isoform X1 [K10421]
- TTI1 (112949531): TELO2-interacting protein 1 homolog [K20403]
- LPIN3 (112949723): phosphatidate phosphatase LPIN3 isoform X1 [K15728; EC 3.1.3.4]
- 112949808: DEP domain-containing mTOR-interacting protein [K20402]
- SLC7A5 (112949856): large neutral amino acids transporter small subunit 1 [K13780]
- WNT1 (112950301): proto-oncogene Wnt-1 [K03209]
- 112950390: V-type proton ATPase subunit B, brain isoform [K02147]
- TELO2 (112950438): telomere length regulation protein TEL2 homolog [K11137]
- KRAS (112950669): GTPase KRas [K07827]
- RRAGC (112950709): ras-related GTP-binding protein C isoform X1 [K16186]
- RPS6KA1 (112950735): ribosomal protein S6 kinase alpha-1 [K04373; EC 2.7.11.1]
- EIF4EBP1 (112950756): eukaryotic translation initiation factor 4E-binding protein 1 [K07205]
- 112950772: sestrin 2 [K20394]
- WNT3 (112951058): proto-oncogene Wnt-3 [K00312]
- FZD2 (112951073): frizzled-2 [K02235]
- WNT9B (112951088): protein Wnt-9b [K01064]
- RPS6 (112951230): 40S ribosomal protein S6 [K02991]
- ATP6V1G3 (112951247): V-type proton ATPase subunit G 3 [K02152]
- NRAS (112951487): GTPase NRas [K07828]
- RPS6KA2 (112951968): ribosomal protein S6 kinase alpha-2 [K04373; EC 2.7.11.1]
- LRP6 (112951999): low-density lipoprotein receptor-related protein 6 isoform X1 [K03068]
- EIF4E (112952005): eukaryotic translation initiation factor 4E [K03259]
- 112952135: wingless-type MMTV integration site family, member 3 [K00312]
- WNT9A (112952136): protein Wnt-9a [K01064]
- DDIT4 (112952220): DNA damage-inducible transcript 4 protein [K08270]
- EIF4E2 (112952529): eukaryotic translation initiation factor 4E type 2 isoform X1 [K03259]
- DVL3 (112952543): segment polarity protein dishevelled homolog DVL-3 isoform X1 [K02353]
- PIK3CA (112952569): phosphatidylinositol 4,5-bisphosphate 3-kinase catalytic subunit alpha isoform [K00922; EC 2.7.1.153]
- FNIP1 (112952674): folliculin-interacting protein 1 [K20400]
- RAF1 (112953017): RAF proto-oncogene serine/threonine-protein kinase isoform X1 [K04366; EC 2.7.11.1]
- NPRL2 (112953079): GATOR complex protein NPRL2 [K20405]
- WNT7A (112953102): protein Wnt-7a [K00572]
- GRB10 (112953302): growth factor receptor-bound protein 10 isoform X1 [K20064]
- RHOA (112953407): transforming protein RhoA [K04513]
- LAMTOR2 (112953575): ragulator complex protein LAMTOR2 [K20398]
- GRB2 (112953666): growth factor receptor-bound protein 2 [K04364]
- PRKCA (112953760): protein kinase C alpha type [K02677; EC 2.7.11.13]
- IKBKB (112953853): inhibitor of nuclear factor kappa-B kinase subunit beta [K07209; EC 2.7.11.10]
- TBC1D7 (112953894): TBC1 domain family member 7 [K20396]
- WNT8A (112954370): protein Wnt-8a [K00714]
- EIF4E1B (112954414): eukaryotic translation initiation factor 4E type 1B [K03259]
- RPS6KB1 (112954566): ribosomal protein S6 kinase beta-1 isoform X1 [K04688; EC 2.7.11.1]
- STRADB (112954698): STE20-related kinase adapter protein beta [K17532]
- ULK2 (112954702): serine/threonine-protein kinase ULK2 isoform X1 [K08269; EC 2.7.11.1]
- SGK1 (112954908): serine/threonine-protein kinase Sgk1 isoform X1 [K13302; EC 2.7.11.1]
- 112955229: V-type proton ATPase catalytic subunit A-like [K02145; EC 7.1.2.2]
- SOS1 (112955244): son of sevenless homolog 1 [K03099]
- EIF4B (112955323): eukaryotic translation initiation factor 4B isoform X1 [K03258]
- AKT1 (112955351): RAC-alpha serine/threonine-protein kinase [K04456; EC 2.7.11.1]
- FZD5 (112955401): frizzled-5 [K02375]
- FZD8 (112955436): frizzled-8 [K02375]
- AKT2 (112955491): RAC-beta serine/threonine-protein kinase [K04456; EC 2.7.11.1]
- ATP6V1B1 (112955541): V-type proton ATPase subunit B, kidney isoform [K02147]
- NPRL3 (112955629): GATOR complex protein NPRL3 [K20406]
- WDR24 (112955662): GATOR complex protein WDR24 [K20408]
- TSC1 (112955817): hamartin [K07206]
- MAPKAP1 (112955853): target of rapamycin complex 2 subunit MAPKAP1 [K20410]
- FZD7 (112955878): frizzled-7 [K02432]
- ATP6V1G1 (112955959): V-type proton ATPase subunit G 1 [K02152]
- ATP6V1H (112956572): V-type proton ATPase subunit H [K02144]
- CASTOR2 (112956685): cytosolic arginine sensor for mTORC1 subunit 2 [K23081]
- FZD9 (112956743): frizzled-9 [K02842]
- GSK3B (112956862): glycogen synthase kinase-3 beta [K03083; EC 2.7.11.26]
- WNT7B (112956870): protein Wnt-7b isoform X1 [K00572]
- PRR5 (112956874): proline-rich protein 5 isoform X1 [K20411]
- TNFRSF1A (112956891): tumor necrosis factor receptor superfamily member 1A [K03158]
- WNT8B (112956980): protein Wnt-8b [K00714]
- LAMTOR3 (112957312): ragulator complex protein LAMTOR3 [K04370]
- DVL1 (112957346): segment polarity protein dishevelled homolog DVL-1 isoform X1 [K02353]
- WNT4 (112957373): protein Wnt-4 isoform X1 [K00408]
- RPS6KB2 (112957576): ribosomal protein S6 kinase beta-2 [K04688; EC 2.7.11.1]
- SOS2 (112957763): son of sevenless homolog 2 [K03099]
- FZD6 (112957835): frizzled-6 [K02376]
- ATP6V1C1 (112957836): V-type proton ATPase subunit C 1 [K02148]
- WNT16 (112957922): protein Wnt-16 [K01558]
- RHEB (112958103): GTP-binding protein Rheb [K07208]
- RPS6KA3 (112958156): ribosomal protein S6 kinase alpha-3 isoform X1 [K04373; EC 2.7.11.1]
- ATP6V1E1 (112958318): V-type proton ATPase subunit E 1 [K02150]
- WNT5B (112958352): protein Wnt-5b [K00444]
- SEC13 (112958642): protein SEC13 homolog [K14004]
- CAB39L (112959326): calcium-binding protein 39-like [K08272]
- MTOR (112959567): serine/threonine-protein kinase mTOR isoform X1 [K07203; EC 2.7.11.1]
- PIK3CD (112959596): phosphatidylinositol 4,5-bisphosphate 3-kinase catalytic subunit delta isoform [K00922; EC 2.7.1.153]
- PDPK1 (112959758): 3-phosphoinositide-dependent protein kinase 1 isoform X1 [K06276; EC 2.7.11.1]
- TSC2 (112959892): tuberin isoform X1 [K07207]
- PRKCB (112959897): protein kinase C beta type isoform X1 [K19662; EC 2.7.11.13]
- MLST8 (112959904): target of rapamycin complex subunit LST8 isoform X1 [K08266]
- FLCN (112960070): folliculin [K09594]
- ATP6V1A (112960086): V-type proton ATPase catalytic subunit A [K02145; EC 7.1.2.2]
- 112960097: wingless-type MMTV integration site family, member 4 [K00408]
- STRADA (112960293): STE20-related kinase adapter protein alpha isoform X1 [K08271]
- RPS6KA6 (112960385): ribosomal protein S6 kinase alpha-6 [K04373; EC 2.7.11.1]
- 112960399: wingless-type MMTV integration site family, member 11 [K01384]

## Compounds on the reference map, across all species
AMP; L-Arginine; L-Leucine; Phosphatidylinositol-3,4,5-trisphosphate

This pathway is mTOR signaling pathway - Nothoprocta perdicaria (Chilean tinamou).
KEGG pathway npd04150
Class: Environmental Information Processing > Signal transduction

The mammalian (mechanistic) target of rapamycin (mTOR) is a highly conserved serine/threonine protein kinase, which exists in two complexes termed mTOR complex 1 (mTORC1) and 2 (mTORC2). mTORC1 contains mTOR, Raptor, PRAS40, Deptor, mLST8, Tel2 and Tti1. mTORC1 is activated by the presence of growth factors, amino acids, energy status, stress and oxygen levels to regulate several biological processes, including lipid metabolism, autophagy, protein synthesis and ribosome biogenesis. On the other hand, mTORC2, which consists of mTOR, mSin1, Rictor, Protor, Deptor, mLST8, Tel2 and Tti1, responds to growth factors and controls cytoskeletal organization, metabolism and survival.

## Related pathways
- Glycerolipid metabolism; MAPK signaling pathway; Autophagy - animal; Regulation of actin cytoskeleton; Insulin signaling pathway
